Gluconeogenesis in Bacillus velezensis FZB42

Class: Carbohydrate biosynthesis. Proteins placed by automatic annotation (unreviewed entries).

Member: L-serine ammonia-lyase (EC 4.3.1.17). Genes: sdaAB (RBAM_015680, A7Z4K5)
  L-serine = pyruvate + NH4(+) [RHEA:19169]
